Vesicle trafficking > ER export trafficking > vesicle tethering > TRAPP-I tethering complex > component TRAPPC4/TRS23
Dioscorea dumetorum, MapMan bin assignment (PLAZA 5.0)

Identifier: 22.1.3.1.4
Parent bin: Vesicle trafficking > ER export trafficking > vesicle tethering > TRAPP-I tethering complex

Genes assigned to this bin (1):
- DDU256G0130
